A KEGG organism pathway
Organism: Pasteurellaceae bacterium NI1060 (Prokaryotes > Bacteria > other Gammaproteobacteria > unclassified Pasteurellaceae)
Derived from the reference map by orthology, which does not show that the pathway is active here.
Only part of this genome's gene assignments is listed here.

Reactions:
* 2-Oxo-3-hydroxy-4-phosphobutanoate <=> O-Phospho-4-hydroxy-L-threonine. O-Phospho-4-hydroxy-L-threonine + 2-Oxoglutarate <=> 2-Oxo-3-hydroxy-4-phosphobutanoate + L-Glutamate (R05085, EC 2.6.1.52). Catalysed by phosphoserine aminotransferase: AC062_0180.
* Pyridoxine phosphate => Pyridoxal phosphate. Pyridoxine phosphate + Oxygen <=> Hydrogen peroxide + Pyridoxal phosphate (R00278, EC 1.4.3.5). Catalysed by pyridoxamine 5'-phosphate oxidase: AC062_1134.
* O-Phospho-4-hydroxy-L-threonine => 4-Hydroxy-L-threonine. O-Phospho-4-hydroxy-L-threonine + H2O <=> 4-Hydroxy-L-threonine + Orthophosphate (R05086, EC 4.2.3.1). Catalysed by threonine synthase: AC062_0495.
* Pyridoxal => Pyridoxal phosphate. ATP + Pyridoxal <=> ADP + Pyridoxal phosphate (R00174, EC 2.7.1.35). Catalysed by pyridoxine kinase: AC062_0443.
* Pyridoxine <=> Pyridoxal. Pyridoxine + Oxygen <=> Pyridoxal + Hydrogen peroxide (R01711, EC 1.4.3.5). Catalysed by pyridoxamine 5'-phosphate oxidase: AC062_1134.
* Pyridoxine => Pyridoxine phosphate. ATP + Pyridoxine <=> ADP + Pyridoxine phosphate (R01909, EC 2.7.1.35). Catalysed by pyridoxine kinase: AC062_0443.
* Pyridoxamine phosphate => Pyridoxal phosphate. Pyridoxamine phosphate + H2O + Oxygen <=> Pyridoxal phosphate + Ammonia + Hydrogen peroxide (R00277, EC 1.4.3.5). Catalysed by pyridoxamine 5'-phosphate oxidase: AC062_1134.
* Pyridoxamine <=> Pyridoxal. Pyridoxamine + H2O + Oxygen <=> Pyridoxal + Ammonia + Hydrogen peroxide (R01710, EC 1.4.3.5). Catalysed by pyridoxamine 5'-phosphate oxidase: AC062_1134.
* Pyridoxamine => Pyridoxamine phosphate. ATP + Pyridoxamine <=> ADP + Pyridoxamine phosphate (R02493, EC 2.7.1.35). Catalysed by pyridoxine kinase: AC062_0443.

This pathway is Vitamin B6 metabolism - Pasteurellaceae bacterium NI1060.
KEGG pathway pban00750
Class: Metabolism > Metabolism of cofactors and vitamins
